EMBL GEMs Holophaga foetida DSM 6591: Butanoate metabolism
Organism: Holophaga foetida DSM 6591
4 reactions and 5 genes.
The model file names no subsystems; reactions are grouped by the subsystem or pathway that their identifiers have in BiGG, VMH, KEGG or MetaCyc, so a group may be only a fragment of its pathway.

1. R R  butanediol dehydrogenase (BTDD_RR), EC 1.1.1.4
   NAD+ + R R 2 3 Butanediol <-> H+ + NADH + R Acetoin  (cytosol)
   Genes: WP_005038269.1

2. Butyrate kinase (BUTKr), EC 2.7.2.7
   ATP + Butyrate (n-C4:0) -> ADP + Butanoyl phosphate  (cytosol)
   Genes: WP_005036721.1 or WP_005037735.1

3. Phosphate butyryltransferase (PBUTT), EC 2.3.1.19
   Butanoyl-CoA + Phosphate <-> CoA + Butanoyl phosphate  (cytosol)
   Genes: WP_005032137.1

4. HCO3 equilibration reaction (HCO3E), EC 4.2.1.1
   CO2 + H2O <-> H+ + Bicarbonate  (cytosol)
   Genes: WP_084053222.1 (can also be spontaneous)